Adenosylcobalamin biosynthesis in Novosphingobium sediminis

Class: Cofactor biosynthesis. Proteins placed by automatic annotation (unreviewed entries).

Sub-pathway: adenosylcobalamin from cob(II)yrinate a,c-diamide
Step 2 of 7: corrinoid adenosyltransferase (EC 2.5.1.17). Genes: NSE01_29070 (A0A512AMY3)
  2 cob(II)alamin + reduced [electron-transfer flavoprotein] + 2 ATP = 2 adenosylcob(III)alamin + 2 triphosphate + oxidized [electron-transfer flavoprotein] + 3 H(+) [RHEA:28671]
  2 cob(II)yrinate a,c diamide + reduced [electron-transfer flavoprotein] + 2 ATP = 2 adenosylcob(III)yrinate a,c-diamide + 2 triphosphate + oxidized [electron-transfer flavoprotein] + 3 H(+) [RHEA:11528]
